A KEGG organism pathway
Organism: Actinomyces viscosus (Prokaryotes > Bacteria > Actinomycetota > Actinomyces)
Derived from the reference map by orthology, which does not show that the pathway is active here.

## Reaction sequence 1 (genes listed for only part of it)
Step 1: Chorismate <=> Isochorismate (R01717, EC 5.4.4.2). Catalysed by menaquinone-specific isochorismate synthase: entC (NCTC10951_01596).
Step 2: Isochorismate => 2-Succinyl-5-enolpyruvyl-6-hydroxy-3-cyclohexene-1-carboxylate. Isochorismate + 2-Oxoglutarate <=> 2-Succinyl-5-enolpyruvyl-6-hydroxy-3-cyclohexene-1-carboxylate + CO2 (R08165, EC 2.2.1.9). Catalysed by 2-succinyl-5-enolpyruvyl-6-hydroxy-3-cyclohexene-1-carboxylate synthase: menD (NCTC10951_01605).
Step 3: 2-Succinyl-5-enolpyruvyl-6-hydroxy-3-cyclohexene-1-carboxylate => (1R,6R)-6-Hydroxy-2-succinylcyclohexa-2,4-diene-1-carboxylate. Reaction R08166. No gene is listed for this step.
Step 4: (1R,6R)-6-Hydroxy-2-succinylcyclohexa-2,4-diene-1-carboxylate => 2-Succinylbenzoate. 2-Succinylbenzoate + H2O <=> (1R,6R)-6-Hydroxy-2-succinylcyclohexa-2,4-diene-1-carboxylate (R04031, EC 4.2.1.113). Catalysed by o-succinylbenzoate synthase: ykfB (NCTC10951_01606).
Step 5: 2-Succinylbenzoate => 2-Succinylbenzoyl-CoA. ATP + 2-Succinylbenzoate + CoA <=> AMP + Diphosphate + 2-Succinylbenzoyl-CoA (R04030, EC 6.2.1.26). Catalysed by o-succinylbenzoate---CoA ligase: menE (NCTC10951_01642).
Step 6: 2-Succinylbenzoyl-CoA <=> 1,4-Dihydroxy-2-naphthoyl-CoA. 2-Succinylbenzoyl-CoA <=> 1,4-Dihydroxy-2-naphthoyl-CoA + H2O (R07263, EC 4.1.3.36). Catalysed by naphthoate synthase: menB (NCTC10951_01633).
Step 7: 1,4-Dihydroxy-2-naphthoyl-CoA => 1,4-Dihydroxy-2-naphthoate. Reaction R07262. No gene is listed for this step.
Step 8: 1,4-Dihydroxy-2-naphthoate + all-trans-Polyprenyl diphosphate => Demethylmenaquinol. all-trans-Polyprenyl diphosphate + 1,4-Dihydroxy-2-naphthoate <=> Demethylmenaquinol + Diphosphate + CO2 (R10757, EC 2.5.1.74). Catalysed by 1,4-dihydroxy-2-naphthoate polyprenyltransferase: menA (NCTC10951_01639).
Step 9: Demethylmenaquinol => Menaquinol. Demethylmenaquinol + S-Adenosyl-L-methionine <=> Menaquinol + S-Adenosyl-L-homocysteine (R09736, EC 2.1.1.163). Catalysed by demethylmenaquinone methyltransferase / 2-methoxy-6-polyprenyl-1,4-benzoquinol methylase: ubiE_1 (NCTC10951_01595).

## Further reactions
- 2-Methoxy-6-all-trans-polyprenyl-1,4-benzoquinol => 5-Methoxy-2-methyl-3-(all-trans-polyprenyl)benzene-1,4-diol. S-Adenosyl-L-methionine + 2-Methoxy-6-all-trans-polyprenyl-1,4-benzoquinol <=> S-Adenosyl-L-homocysteine + 5-Methoxy-2-methyl-3-(all-trans-polyprenyl)benzene-1,4-diol (R09737, EC 2.1.1.201). Catalysed by demethylmenaquinone methyltransferase / 2-methoxy-6-polyprenyl-1,4-benzoquinol methylase: ubiE_1.
- Phylloquinone => Phylloquinol. Phylloquinone + NADH + H+ <=> Phylloquinol + NAD+ (R03816, EC 1.6.5.2). Catalysed by NAD(P)H dehydrogenase (quinone): NCTC10951_02130, NCTC10951_00079; NAD(P)H dehydrogenase (quinone): qorB_2 (NCTC10951_02414), qorB_1 (NCTC10951_00747).
- Menaquinone => Menaquinol. Menaquinone + H+ + NADH <=> Menaquinol + NAD+ (R02964, EC 1.6.5.2). Catalysed by NAD(P)H dehydrogenase (quinone): NCTC10951_02130, NCTC10951_00079; NAD(P)H dehydrogenase (quinone): qorB_2, qorB_1.
- 2-Polyprenyl-6-methoxy-1,4-benzoquinone + S-Adenosyl-L-methionine <=> 2-Polyprenyl-3-methyl-6-methoxy-1,4-benzoquinone + S-Adenosyl-L-homocysteine (R08774). Catalysed by demethylmenaquinone methyltransferase / 2-methoxy-6-polyprenyl-1,4-benzoquinol methylase: ubiE_1.

## Compounds on the reference map, across all species
L-Tyrosine; 4-Hydroxybenzoate; p-Coumaroyl-CoA; Chorismate; Geranyl diphosphate; Geranylgeranyl diphosphate; Ubiquinol; trans-Cinnamate; Homogentisate; 4-Coumarate; Menaquinone; Isochorismate; 3-(4-Hydroxyphenyl)pyruvate; Phylloquinone; alpha-Tocopherol; gamma-Tocopherol; 2-Succinylbenzoate; 4-Hydroxybenzoyl-CoA; 2-Succinylbenzoyl-CoA; Phylloquinol; 1,4-Dihydroxy-2-naphthoate; (R)-3-(4-Hydroxyphenyl)lactate; 4-(beta-D-Glucosyloxy)benzoate; all-trans-Nonaprenyl diphosphate; Phytyl diphosphate; 2-Polyprenylphenol; (1R,6R)-6-Hydroxy-2-succinylcyclohexa-2,4-diene-1-carboxylate; Menaquinol; all-trans-Polyprenyl diphosphate; 4-Hydroxy-3-polyprenylbenzoate; Vitamin K1 epoxide; Spirodilactone; Geranylhydroquinone; 2-Phytyl-1,4-naphthoquinone; delta-Tocopherol; beta-Tocopherol; alpha-Tocotrienol; beta-Tocotrienol; gamma-Tocotrienol; delta-Tocotrienol; 1,4-Dihydroxy-2-naphthoyl-CoA; 2-Methyl-6-phytylquinol; 2,3-Dimethyl-5-phytylquinol; 2-Succinyl-5-enolpyruvyl-6-hydroxy-3-cyclohexene-1-carboxylate; Plastoquinol-9; Futalosine; Dehypoxanthine futalosine; Cyclic dehypoxanthine futalosine; 1,4-Dihydroxy-6-naphthoate; Shikonin; 2-Polyprenyl-6-hydroxyphenol; 2-Polyprenyl-6-methoxyphenol; 3,4-Dihydroxy-5-polyprenylbenzoate; 3-Methoxy-4-hydroxy-5-polyprenylbenzoate; 2-Methyl-6-solanyl-1,4-benzoquinol; Geranyl-hydroxybenzoate; 3''-Hydroxy-geranylhydroquinone; Deoxyshikonin; Dihydroechinofuran; Dihydroshikonofuran; Demethylmenaquinol; 2-Methoxy-6-all-trans-polyprenyl-1,4-benzoquinol; 5-Methoxy-2-methyl-3-(all-trans-polyprenyl)benzene-1,4-diol; 2,3-Epoxymenaquinone; 6-Geranylgeranyl-2-methylbenzene-1,4-diol; 6-Geranylgeranyl-2,3-dimethylbenzene-1,4-diol; 3-[(1-Carboxyvinyl)oxy]benzoate; 6-Amino-6-deoxyfutalosine; Demethylphylloquinol; 3-Demethylubiquinol; 2-Carboxy-1,4-naphthoquinone

Name of this pathway: Ubiquinone and other terpenoid-quinone biosynthesis - Actinomyces viscosus
KEGG pathway avc00130
Class: Metabolism > Metabolism of cofactors and vitamins

Ubiquinone (UQ), also called coenzyme Q, and plastoquinone (PQ) are electron carriers in oxidative phosphorylation and photosynthesis, respectively. The quinoid nucleus of ubiquinone is derived from the shikimate pathway; 4-hydroxybenzoate is directly formed from chorismate in bacteria, while it can be formed from either chorismate or tyrosine in yeast. The following biosynthesis of terpenoid moiety involves reactions of prenylation, decarboxylation, and three hydroxylations alternating with three methylations. The order of these reactions are somewhat different between bacteria and yeast. Phylloquinone (vitamin K1), menaquinone (vitamin K2), and tocopherol (vitamin E) are fat-soluble vitamins. Phylloquinone is a compound present in all photosynthetic plants serving as a cofactor for photosystem I-mediated electron transport. Menaquinone is an obligatory component of the electron-transfer pathway in bacteria.

## Related pathways
- Oxidative phosphorylation; Phenylalanine, tyrosine and tryptophan biosynthesis; Terpenoid backbone biosynthesis
